Organism: Brassica rapa
Source: MapMan bin assignment (PLAZA 5.0)

Factor (6):
BraA01t01148Z, BraA03t12251Z, BraA03t14320Z, BraA06t27580Z, BraA08t33461Z, BraA09t35874Z

Factor (3):
BraA03t12108Z, BraA09t38374Z, BraA01t00839Z

Factor (2):
BraA05t19486Z, BraA09t37239Z

Factor (2):
BraA05t22194Z, BraA10t45408Z

MapMan bin: Protein biosynthesis > organelle machinery > translation elongation
Identifier: 17.7.4
Parent bin: Protein biosynthesis > organelle machinery
Child terms with annotated genes: Protein biosynthesis > organelle machinery > translation elongation > elongation factor (EF-Tu) (6); Protein biosynthesis > organelle machinery > translation elongation > elongation factor (EF-Ts) (3); Protein biosynthesis > organelle machinery > translation elongation > elongation factor (EF-G) (2); Protein biosynthesis > organelle machinery > translation elongation > elongation factor (EF-P) (2)
